# Cell cycle organisation > mitosis and meiosis > sister chromatid separation > cohesin dissociation

Organism: Brassica oleracea
Source: MapMan bin assignment (PLAZA 5.0)

Cell cycle organisation > mitosis and meiosis > sister chromatid separation > cohesin dissociation > centromeric cohesion protection factor (PANS1) (3):
BolC1t04996H, BolC9t59287H, BolC3t16943H

Cell cycle organisation > mitosis and meiosis > sister chromatid separation > cohesin dissociation > centromeric cohesion protection factor (SGO) (4):
BolSC21t60282H, BolC1t05396H, BolC3t12751H, BolC9t59996H

Cell cycle organisation > mitosis and meiosis > sister chromatid separation > cohesin dissociation > separase (ESP1) (4):
BolC1t01691H BolC7t45725H BolC4t22942H BolC4t22359H

Identifier: 13.3.4.4
Parent bin: Cell cycle organisation > mitosis and meiosis > sister chromatid separation
Child terms with annotated genes: Cell cycle organisation > mitosis and meiosis > sister chromatid separation > cohesin dissociation > centromeric cohesion protection factor (PANS1) (3); Cell cycle organisation > mitosis and meiosis > sister chromatid separation > cohesin dissociation > centromeric cohesion protection factor (SGO) (4); Cell cycle organisation > mitosis and meiosis > sister chromatid separation > cohesin dissociation > separase (ESP1) (4)
